Organism: Zea mays
Source: MapMan bin assignment (MapMan store resource 537)

Genes assigned to this bin (1):
- LOC100304252 (THO complex subunit 1)

MapMan bin: RNA processing > RNA export > TREX/THO ribonucleoparticle (RNP) trafficking complex > THO subcomplex > component THOC1/HPR1
Identifier: 16.3.2.1.1
Parent bin: RNA processing > RNA export > TREX/THO ribonucleoparticle (RNP) trafficking complex > THO subcomplex
